Histidine metabolism in Dehalobacter sp. DCA
Subsystem of Path2Models BMID000000142248, a genome-scale metabolic model of Dehalobacter sp. DCA. It holds 10 reactions and 10 genes.
The model assigns no subsystems; reactions are grouped by the KEGG pathway of their KEGG reaction, so a group may be only a fragment of its pathway. Arrows are two-way because the pipeline did not curate directions.

1. 1-(5-phospho-D-ribosyl)-ATP:diphosphate phospho-alpha-D-ribosyl-transferase (MNXR55088_i), EC 2.4.2.17
   ATP + 5-phosphoribosyl diphosphate <-> diphosphate(3-) + 1-(5-phospho-D-ribosyl)-ATP  (intracellular)
   Genes: DHBDCA_p1418 or DHBDCA_p1419

2. Phosphoribosyl-ATP pyrophosphohydrolase (MNXR4426_i), EC 3.6.1.31
   H(+) + diphosphate(3-) + 1-(5-phosphoribosyl)-5'-AMP <-> 1-(5-phospho-D-ribosyl)-ATP + H2O  (intracellular)
   Genes: DHBDCA_p1412

3. 5-Amino-2-oxopentanoate:2-oxoglutarate aminotransferase (MNXR31722_i), EC 2.6.1.9
   3-(imidazol-4-yl)-2-oxopropyl phosphate(2-) + L-glutamate <-> L-histidinol phosphate(1-) + 2-oxoglutarate  (intracellular)
   Genes: DHBDCA_p1421

4. L-Histidinol-phosphate phosphohydrolase (MNXR2969_i), EC 3.1.3.15
   L-histidinol(1+) + phosphate <-> L-histidinol phosphate(1-) + H2O  (intracellular)
   Genes: DHBDCA_p1494

5. D-erythro-1-(Imidazol-4-yl)glycerol 3-phosphate hydro-lyase (MNXR3090_i), EC 4.2.1.19
   3-(imidazol-4-yl)-2-oxopropyl phosphate(2-) + H2O <-> D-erythro-1-(imidazol-4-yl)glycerol 3-phosphate(2-)  (intracellular)
   Genes: DHBDCA_p1416

6. R04558 (MNXR31741_i), EC 2.4.2.-, 4.1.3.-
   H(+) + D-erythro-1-(imidazol-4-yl)glycerol 3-phosphate(2-) + 5-amino-1-(5-phospho-D-ribosyl)imidazole-4-carboxamide(2-) + L-glutamate <-> 5-[(5-phospho-1-deoxy-D-ribulos-1-ylimino)methylamino]-1-(5-phospho-D-ribosyl)imidazole-4-carboxamide + L-glutamine zwitterion  (intracellular)
   Genes: DHBDCA_p1413 or DHBDCA_p1415

7. N-(5'-Phospho-D-ribosylformimino)-5-amino-1- (5''-phospho-D-ribosyl)-4-imidazolecarboxamide ketol-isomerase (MNXR4439_i), EC 5.3.1.16
   1-(5-phospho-D-ribosyl)-5-[(5-phospho-D-ribosylamino)methylideneamino]imidazole-4-carboxamide(4-) <-> 5-[(5-phospho-1-deoxy-D-ribulos-1-ylimino)methylamino]-1-(5-phospho-D-ribosyl)imidazole-4-carboxamide  (intracellular)
   Genes: DHBDCA_p1414

8. 1-(5-phospho-D-ribosyl)-AMP 1,6-hydrolase (MNXR4424_i), EC 3.5.4.19
   1-(5-phospho-D-ribosyl)-5-[(5-phospho-D-ribosylamino)methylideneamino]imidazole-4-carboxamide(4-) <-> 1-(5-phosphoribosyl)-5'-AMP + H2O  (intracellular)
   Genes: DHBDCA_p1412

9. L-histidinal:NAD+ oxidoreductase (MNXR59227_i), EC 1.1.1.23
   H2O + L-histidinal + NAD(+) <-> 2 H(+) + NADH(2-) + L-histidine zwitterion  (intracellular)
   Genes: DHBDCA_p1417

10. L-Histidinol:NAD+ oxidoreductase (MNXR58251_i), EC 1.1.1.23
   H(+) + NADH(2-) + L-histidinal <-> L-histidinol(1+) + NAD(+)  (intracellular)
   Genes: DHBDCA_p1417